L-cysteine biosynthesis in Persicimonas caeni

Class: Amino-acid biosynthesis. Proteins placed by automatic annotation (unreviewed entries).

Sub-pathway: L-cysteine from L-homocysteine and L-serine
Step 1 of 2: cystathionine beta-synthase (EC 4.2.1.22). Genes: FIV42_20945 (A0A4Y6Q2X8)
  L-homocysteine + L-serine = L,L-cystathionine + H2O [RHEA:10112]

Sub-pathway: L-cysteine from L-serine
Step 2 of 2: cysteine synthase (EC 2.5.1.47). Genes: cysK (FIV42_22320, A0A4Y6PYH4)
  O-acetyl-L-serine + hydrogen sulfide = L-cysteine + acetate [RHEA:14829]
